Organism: Methylomonas koyamae. Proteins placed by automatic annotation (unreviewed entries).

Member: thymidylate synthase (EC 2.1.1.45). Genes: thyA (A1355_17215, A0A177PHM4)
  dUMP + (6R)-5,10-methylene-5,6,7,8-tetrahydrofolate = 7,8-dihydrofolate + dTMP [RHEA:12104]

Pathway: dTTP biosynthesis (pyrimidine metabolism) in Methylomonas koyamae.
